Two-component system - Streptococcus parasuis
KEGG pathway spab02020
Organism: Streptococcus parasuis (Prokaryotes > Bacteria > Bacilli > Streptococcus)
The steps and any description are KEGG's general ones. This genome's genes are matched to them by orthology.
Class: Environmental Information Processing > Signal transduction

Interactions and regulation (reference wiring, genes placed by orthology):
Key: -> activation, -| inhibition, => induced expression, =| repressed expression, --- binding, -+- dissociation, ..> indirect effect, -/- lost interaction, ... state change.
Orthophosphate is linked to KQ224_10405 [phoR] (relation type not given)
KQ224_10405 [phoR] -> KQ224_10400 [phoB1] (phosphorylation)
vicK -> KQ224_03310 [vicR] (phosphorylation)
Bacitracin is linked to the complex of KQ224_01255 [braE]/KQ224_09510 [braE] + KQ224_01250 [braD]/KQ224_09495 [braD] (relation type not given)
KQ224_01590 [ciaH] -| KQ224_01595 [ciaR]
KQ224_01595 [ciaR] => KQ224_01595 [ciaR]; KQ224_01590 [ciaH]
KQ224_06215 [agrC] -> KQ224_06220 [agrA] (phosphorylation)
KQ224_01255 [braE]/KQ224_09510 [braE] -> KQ224_01275 [braS]/KQ224_09490 [braS]
KQ224_01275 [braS]/KQ224_09490 [braS] -> KQ224_01270 [braR]/KQ224_09485 [braR] (phosphorylation)
KQ224_01270 [braR]/KQ224_09485 [braR] => KQ224_01250 [braD]/KQ224_09495 [braD]; KQ224_01255 [braE]/KQ224_09510 [braE]

Genes:
KQ224_10405: ATP-binding protein [K07636; EC 2.7.13.3]
KQ224_10400: response regulator transcription factor [K07658]
KQ224_02595: phosphate ABC transporter substrate-binding protein PstS family protein [K02040]
KQ224_10375: extracellular solute-binding protein [K02040]
KQ224_06775: trypsin-like peptidase domain-containing protein [K04771; EC 3.4.21.107]
vicK (KQ224_03305): cell wall metabolism sensor histidine kinase VicK [K07652; EC 2.7.13.3]
KQ224_03310: response regulator transcription factor [K07668]
dnaA (KQ224_06765): chromosomal replication initiator protein DnaA [K02313]
KQ224_01255: FtsX-like permease family protein [K19084]
KQ224_09510: FtsX-like permease family protein [K19084]
KQ224_01250: ABC transporter ATP-binding protein [K19083]
KQ224_09495: ABC transporter ATP-binding protein [K19083]
KQ224_01275: sensor histidine kinase [K19081; EC 2.7.13.3]
KQ224_09490: sensor histidine kinase [K19081; EC 2.7.13.3]
KQ224_01270: response regulator transcription factor [K19082]
KQ224_09485: response regulator transcription factor [K19082]
KQ224_01590: HAMP domain-containing histidine kinase [K14982; EC 2.7.13.3]
KQ224_01595: response regulator transcription factor [K14983]
KQ224_00585: M15 family metallopeptidase [K07260; EC 3.4.17.14]
KQ224_06215: GHKL domain-containing protein [K07706; EC 2.7.13.3]
KQ224_06220: response regulator transcription factor [K07707]
comA (KQ224_06170): peptide cleavage/export ABC transporter ComA [K12292; EC 3.4.22.-]
comA (KQ224_06410): peptide cleavage/export ABC transporter ComA [K12292; EC 3.4.22.-]
KQ224_06165: bacteriocin secretion accessory protein [K12293]
KQ224_06405: bacteriocin secretion accessory protein [K12293]
KQ224_06285: sigma-70 family RNA polymerase sigma factor [K12296]
KQ224_06715: serine hydrolase [K01467; EC 3.5.2.6]
